Glycerolipid metabolism - Cavenderia fasciculata (cellular slime mold)
KEGG pathway dfa00561
Organism: Cavenderia fasciculata (cellular slime mold) (Eukaryotes > Protists > Amoebozoa > Dictyostelia)
Projected from a reference pathway through KEGG orthologs, so not all of it need apply to this organism.
Class: Metabolism > Lipid metabolism

[Triacylglycerol biosynthesis (module M00089, complete in this genome)]
(1) sn-Glycerol 3-phosphate => 1-Acyl-sn-glycerol 3-phosphate. sn-Glycerol 3-phosphate + Acyl-CoA <=> 1-Acyl-sn-glycerol 3-phosphate + CoA (R00851, EC 2.3.1.15). Catalysed by glycerol-3-phosphate O-acyltransferase 3/4: DFA_08454.
(2) 1-Acyl-sn-glycerol 3-phosphate => Phosphatidate. Phosphatidate + CoA <=> 1-Acyl-sn-glycerol 3-phosphate + Acyl-CoA (R02241, EC 2.3.1.51). Catalysed by lysocardiolipin and lysophospholipid acyltransferase: DFA_02184; lysophospholipid acyltransferase: DFA_08541.
(3) Phosphatidate => 1,2-Diacyl-sn-glycerol. Phosphatidate + H2O <=> 1,2-Diacyl-sn-glycerol + Orthophosphate (R02239, EC 3.1.3.4). Catalysed by phosphatidate phosphatase LPIN: DFA_03681; diacylglycerol diphosphate phosphatase / phosphatidate phosphatase: DFA_09367.
(4) 1,2-Diacyl-sn-glycerol => Triacylglycerol. Triacylglycerol + CoA <=> 1,2-Diacyl-sn-glycerol + Acyl-CoA (R02251, EC 2.3.1.20). Catalysed by diacylglycerol O-acyltransferase 1: DFA_11930, DFA_06763.

[Acylglycerol degradation (module M00098, complete in this genome)]
(1) Triacylglycerol => 1,2-Diacyl-sn-glycerol. Triacylglycerol + H2O <=> 1,2-Diacyl-sn-glycerol + Fatty acid (R02250, EC 3.1.1.3). Catalysed by triacylglycerol lipase: DFA_03075; gastric triacylglycerol lipase: DFA_05730, DFA_03500; TAG lipase / lysophosphatidylethanolamine acyltransferase: DFA_07976.
(2) 1,2-Diacyl-sn-glycerol => 1-Acylglycerol. 1,2-Diacyl-sn-glycerol + H2O <=> 1-Acylglycerol + Fatty acid (R02687, EC 3.1.1.3). Catalysed by triacylglycerol lipase: DFA_03075; gastric triacylglycerol lipase: DFA_05730, DFA_03500; TAG lipase / lysophosphatidylethanolamine acyltransferase: DFA_07976.
(3) 1-Acylglycerol => Glycerol. 1-Acylglycerol + H2O <=> Glycerol + Fatty acid (R01351, EC 3.1.1.23). Catalysed by acylglycerol lipase: DFA_03781.

[Further reactions]
- Glycerol => sn-Glycerol 3-phosphate. ATP + Glycerol <=> ADP + sn-Glycerol 3-phosphate (R00847, EC 2.7.1.30). Catalysed by glycerol kinase: DFA_07308.
- 1,2-Diacyl-sn-glycerol => Phosphatidate. ATP + 1,2-Diacyl-sn-glycerol <=> ADP + Phosphatidate (R02240, EC 2.7.1.107). Catalysed by diacylglycerol kinase (ATP): DFA_03807.
- Digalactosyl-diacylglycerol => 1,2-Diacyl-3-beta-D-galactosyl-sn-glycerol. Digalactosyl-diacylglycerol + H2O <=> 1,2-Diacyl-3-beta-D-galactosyl-sn-glycerol + D-Galactose (R04470, EC 3.2.1.22). Catalysed by alpha-galactosidase: DFA_08903, DFA_08164, melA (DFA_08423).
- D-Glyceraldehyde <=> D-Glycerate. D-Glyceraldehyde + NAD+ + H2O <=> D-Glycerate + NADH + H+ (R01752, EC 1.2.1.3). Catalysed by aldehyde dehydrogenase (NAD+): hydA (DFA_06161), DFA_08266; aldehyde dehydrogenase family 7 member A1: DFA_02437.

[Modules complete in this genome]
- Acylglycerol degradation (M00098)
- Triacylglycerol biosynthesis (M00089)
